Chorismate biosynthesis in Pseudomonas syringae pv. pisi str. 1704B

Class: Metabolic intermediate biosynthesis. Proteins placed by automatic annotation (unreviewed entries).

Sub-pathway: chorismate from D-erythrose 4-phosphate and phosphoenolpyruvate
Step 1 of 7: 3-deoxy-7-phosphoheptulonate synthase (EC 2.5.1.54). Genes: PSYPI_25519 (F3GEJ0), PSYPI_30968 (F3GHE0), PSYPI_37473 (F3GKR1)
  D-erythrose 4-phosphate + phosphoenolpyruvate + H2O = 7-phospho-2-dehydro-3-deoxy-D-arabino-heptonate + phosphate [RHEA:14717]
Step 2 of 7: 3-dehydroquinate synthase (EC 4.2.3.4). Genes: aroB (PSYPI_07190, F3G548)
  7-phospho-2-dehydro-3-deoxy-D-arabino-heptonate = 3-dehydroquinate + phosphate [RHEA:21968]
Step 3 of 7: 3-dehydroquinate dehydratase (EC 4.2.1.10). Genes: aroQ (PSYPI_05983, F3G4H9)
  3-dehydroquinate = 3-dehydroshikimate + H2O [RHEA:21096]
Step 4 of 7: shikimate dehydrogenase (NADP(+)) (EC 1.1.1.25). Genes: aroE (PSYPI_02062, F3G2G0), aroE (PSYPI_21992, F3GCT8)
  shikimate + NADP(+) = 3-dehydroshikimate + NADPH + H(+) [RHEA:17737]
Step 5 of 7: shikimate kinase (EC 2.7.1.71). Genes: aroK (PSYPI_07195, F3G549)
  shikimate + ATP = 3-phosphoshikimate + ADP + H(+) [RHEA:13121]
Step 6 of 7: 3-phosphoshikimate 1-carboxyvinyltransferase (EC 2.5.1.19). Genes: aroA (PSYPI_21752, F3GCP4)
  3-phosphoshikimate + phosphoenolpyruvate = 5-O-(1-carboxyvinyl)-3-phosphoshikimate + phosphate [RHEA:21256]
